# Pyrimidine metabolism - Bartonella henselae Houston-1
KEGG pathway bhe00240
Organism: Bartonella henselae Houston-1 (Prokaryotes > Bacteria > Alphaproteobacteria > Bartonella)
Genes are placed on KEGG's reference pathway by orthology. The organism may not use every step.
Class: Metabolism > Nucleotide metabolism

Pyrimidine deoxyribonucleotide biosynthesis, UDP => dTTP (module M00938, complete in this genome)
1. UDP => dUDP. dUDP + Thioredoxin disulfide + H2O <=> Thioredoxin + UDP (R02018, EC 1.17.4.1). Catalysed by ribonucleoside-diphosphate reductase alpha chain: nrdE (BH01940); ribonucleoside-diphosphate reductase beta chain: nrdF (BH01950).
2. dUDP <=> dUTP. ATP + dUDP <=> ADP + dUTP (R02331, EC 2.7.4.6). Catalysed by nucleoside-diphosphate kinase: ndk (BH05530).
3. dUTP => dUMP. dUTP + H2O <=> dUMP + Diphosphate (R02100, EC 3.6.1.23). Catalysed by dUTP diphosphatase: dut (BH14690).
4. dUMP => dTMP. dUMP + 5,10-Methylenetetrahydrofolate <=> Dihydrofolate + dTMP (R02101, EC 2.1.1.45). Catalysed by thymidylate synthase: thyA (BH10980).
5. dTMP => dTDP. ATP + dTMP <=> ADP + dTDP (R02094, EC 2.7.4.9). Catalysed by dTMP kinase: tmk (BH08460).
6. dTDP <=> dTTP. ATP + dTDP <=> ADP + dTTP (R02093, EC 2.7.4.6). Catalysed by nucleoside-diphosphate kinase: ndk.

Pyrimidine ribonucleotide biosynthesis, UMP => UDP/UTP,CDP/CTP (module M00052, complete in this genome)
1. UMP <=> UDP. ATP + UMP <=> ADP + UDP (R00158, EC 2.7.4.22). Catalysed by uridylate kinase: pyrH (BH06240).
2. UDP <=> UTP. ATP + UDP <=> ADP + UTP (R00156, EC 2.7.4.6). Catalysed by nucleoside-diphosphate kinase: ndk.
3. UTP => CTP. ATP + UTP + Ammonia <=> ADP + Orthophosphate + CTP (R00571, EC 6.3.4.2). Catalysed by CTP synthase: pyrG (BH05700). Alternatively: ATP + UTP + L-Glutamine + H2O <=> ADP + Orthophosphate + CTP + L-Glutamate (R00573, EC 6.3.4.2). Catalysed by CTP synthase: pyrG.
4. CTP <=> CDP. ATP + CDP <=> ADP + CTP (R00570, EC 2.7.4.6). Catalysed by nucleoside-diphosphate kinase: ndk.

Deoxyribonucleotide biosynthesis, ADP/GDP/CDP/UDP => dATP/dGTP/dCTP/dUTP (module M00053, complete in this genome)
1. ADP => dADP. dADP + Thioredoxin disulfide + H2O <=> Thioredoxin + ADP (R02017, EC 1.17.4.1). Catalysed by ribonucleoside-diphosphate reductase alpha chain: nrdE; ribonucleoside-diphosphate reductase beta chain: nrdF.
2. dADP => dATP. ATP + dADP <=> ADP + dATP (R01137, EC 2.7.4.6). Catalysed by nucleoside-diphosphate kinase: ndk.
3. New starting compound: GDP => dGDP. dGDP + Thioredoxin disulfide + H2O <=> GDP + Thioredoxin (R02019, EC 1.17.4.1). Catalysed by ribonucleoside-diphosphate reductase alpha chain: nrdE; ribonucleoside-diphosphate reductase beta chain: nrdF.
4. dGDP => dGTP. ATP + dGDP <=> ADP + dGTP (R01857, EC 2.7.4.6). Catalysed by nucleoside-diphosphate kinase: ndk.
5. New starting compound: CDP => dCDP. dCDP + Thioredoxin disulfide + H2O <=> Thioredoxin + CDP (R02024, EC 1.17.4.1). Catalysed by ribonucleoside-diphosphate reductase alpha chain: nrdE; ribonucleoside-diphosphate reductase beta chain: nrdF.
6. dCDP <=> dCTP. ATP + dCDP <=> ADP + dCTP (R02326, EC 2.7.4.6). Catalysed by nucleoside-diphosphate kinase: ndk.
7. New starting compound: UDP => dUDP. Reaction R02018 (nrdE, nrdF), as in step 1 of module M00938.
8. dUDP <=> dUTP. Reaction R02331 (ndk), as in step 2 of module M00938.

De novo pyrimidine biosynthesis, glutamine (+ PRPP) => UMP (module M00051, partly present)
1. L-Glutamine => Carbamoyl phosphate. 2 ATP + L-Glutamine + HCO3- + H2O <=> 2 ADP + Orthophosphate + L-Glutamate + Carbamoyl phosphate (R00575, EC 6.3.5.5). Catalysed by carbamoyl-phosphate synthase large subunit: carB (BH11620); carbamoyl-phosphate synthase small subunit: carA (BH11590).
2. Carbamoyl phosphate => N-Carbamoyl-L-aspartate. Carbamoyl phosphate + L-Aspartate <=> Orthophosphate + N-Carbamoyl-L-aspartate (R01397, EC 2.1.3.2). Catalysed by aspartate carbamoyltransferase catalytic subunit: pyrB (BH08200).
3. N-Carbamoyl-L-aspartate <=> (S)-Dihydroorotate. (S)-Dihydroorotate + H2O <=> N-Carbamoyl-L-aspartate (R01993, EC 3.5.2.3). Catalysed by dihydroorotase: pyrC2 (BH08190), pyrC1 (BH05160).
4. (S)-Dihydroorotate <=> Orotate. (S)-Dihydroorotate + Quinone <=> Orotate + Hydroquinone (R01868, EC 1.3.5.2). Catalysed by dihydroorotate dehydrogenase: pyrD (BH03870).
5. Orotate + 5-Phospho-alpha-D-ribose 1-diphosphate <=> Orotidine 5'-phosphate. Orotidine 5'-phosphate + Diphosphate <=> Orotate + 5-Phospho-alpha-D-ribose 1-diphosphate (R01870, EC 2.4.2.10). Catalysed by orotate phosphoribosyltransferase: pyrE (BH05050).
6. Orotidine 5'-phosphate => UMP. Orotidine 5'-phosphate <=> UMP + CO2 (R00965, EC 4.1.1.23). Catalysed by orotidine-5'-phosphate decarboxylase: pyrF (BH13640).

Further reactions
* dUMP => dUDP. ATP + dUMP <=> ADP + dUDP (R02098, EC 2.7.4.9). Catalysed by dTMP kinase: tmk.
* dUMP => Deoxyuridine. dUMP + H2O <=> Deoxyuridine + Orthophosphate (R02102, EC 3.1.3.89). Catalysed by 5'-nucleotidase: BH05140.
* dTMP => Thymidine. dTMP + H2O <=> Thymidine + Orthophosphate (R01569, EC 3.1.3.89). Catalysed by 5'-nucleotidase: BH05140.
* dTTP => dTMP. dTTP + H2O <=> dTMP + Diphosphate (R11323, EC 3.6.1.9, 3.6.1.-). Catalysed by nucleoside triphosphate diphosphatase: mazG (BH07410); nucleoside triphosphate pyrophosphatase: maf-1 (BH00020), maf-2 (BH14130).
* UTP => UMP. UTP + H2O <=> UMP + Diphosphate (R00662, EC 3.6.1.9, 3.6.1.-). Catalysed by nucleoside triphosphate diphosphatase: mazG; nucleoside triphosphate pyrophosphatase: maf-1, maf-2.
* CTP => CMP. CTP + H2O <=> CMP + Diphosphate (R00515, EC 3.6.1.9, 3.6.1.-). Catalysed by nucleoside triphosphate diphosphatase: mazG; nucleoside triphosphate pyrophosphatase: maf-1, maf-2.
* CMP <=> CDP. ATP + CMP <=> ADP + CDP (R00512, EC 2.7.4.25). Catalysed by CMP/dCMP kinase: cmk (BH00940).
* dCMP => Deoxycytidine. dCMP + H2O <=> Deoxycytidine + Orthophosphate (R01664, EC 3.1.3.89). Catalysed by 5'-nucleotidase: BH05140.
* dCMP <=> dCDP. ATP + dCMP <=> ADP + dCDP (R01665, EC 2.7.4.25). Catalysed by CMP/dCMP kinase: cmk.
* 2'-Deoxy-5-hydroxymethylcytidine-5'-diphosphate => 2'-Deoxy-5-hydroxymethylcytidine-5'-triphosphate. 2'-Deoxy-5-hydroxymethylcytidine-5'-diphosphate + ATP <=> 2'-Deoxy-5-hydroxymethylcytidine-5'-triphosphate + ADP (R00139, EC 2.7.4.6). Catalysed by nucleoside-diphosphate kinase: ndk.
* dCTP => dUTP. dCTP + H2O <=> dUTP + Ammonia (R02325, EC 3.5.4.13). Catalysed by dCTP deaminase: BH02700.
* 2',3'-Cyclic UMP => 3'-UMP. 2',3'-Cyclic UMP + H2O <=> 3'-UMP (R03538, EC 3.1.4.16). Catalysed by 2',3'-cyclic-nucleotide 2'-phosphodiesterase: BH14410.
* 2',3'-Cyclic CMP => 3'-CMP. 2',3'-Cyclic CMP + H2O <=> 3'-CMP (R03929, EC 3.1.4.16). Catalysed by 2',3'-cyclic-nucleotide 2'-phosphodiesterase: BH14410.

Modules complete in this genome
* Pyrimidine ribonucleotide biosynthesis, UMP => UDP/UTP,CDP/CTP (M00052)
* Deoxyribonucleotide biosynthesis, ADP/GDP/CDP/UDP => dATP/dGTP/dCTP/dUTP (M00053)
* Pyrimidine deoxyribonucleotide biosynthesis, UDP => dTTP (M00938)
